Organism: Azospirillum lipoferum. Proteins placed by automatic annotation (unreviewed entries).

Member: lipid IVA 3-deoxy-D-manno-octulosonic acid transferase (EC 2.4.99.12). Genes: FZ942_07510 (A0A5A9GT24)
  lipid IVA (E. coli) + CMP-3-deoxy-beta-D-manno-octulosonate = alpha-Kdo-(2->6)-lipid IVA (E. coli) + CMP + H(+) [RHEA:28066]

Pathway: LPS core biosynthesis (bacterial outer membrane biogenesis) in Azospirillum lipoferum.
